A KEGG organism pathway
Organism: Micropterus salmoides (largemouth bass) (Eukaryotes > Animals > Fishes > other Teleostei)
The steps and any description are KEGG's general ones. This genome's genes are matched to them by orthology.

[Reaction sequence 1]
1. Acetyl-[acyl-carrier protein] + Malonyl-[acyl-carrier protein] => Acetoacetyl-[acp]. Acetyl-[acyl-carrier protein] + Malonyl-[acyl-carrier protein] <=> Acetoacetyl-[acp] + CO2 + Acyl-carrier protein (R04355, EC 2.3.1.179, 2.3.1.85). Catalysed by fatty acid synthase, animal type: fasn (119915567); 3-oxoacyl-[acyl-carrier-protein] synthase II: oxsm (119906729).
2. Acetoacetyl-[acp] <=> (3R)-3-Hydroxybutanoyl-[acyl-carrier protein]. (3R)-3-Hydroxybutanoyl-[acyl-carrier protein] + NADP+ <=> Acetoacetyl-[acp] + NADPH + H+ (R04533, EC 2.3.1.85, 1.1.1.-). Catalysed by fatty acid synthase, animal type: fasn; carbonyl reductase 4 / 3-oxoacyl-[acyl-carrier protein] reductase beta subunit: cbr4 (119901086).
3. (3R)-3-Hydroxybutanoyl-[acyl-carrier protein] <=> But-2-enoyl-[acyl-carrier protein]. (3R)-3-Hydroxybutanoyl-[acyl-carrier protein] <=> But-2-enoyl-[acyl-carrier protein] + H2O (R04428, EC 2.3.1.85, 4.2.1.-). Catalysed by fatty acid synthase, animal type: fasn; 3-hydroxyacyl-thioester dehydratase, animal type: rpp14 (119885564).
4. But-2-enoyl-[acyl-carrier protein] <=> Butyryl-[acp]. Butyryl-[acp] + NADP+ <=> But-2-enoyl-[acyl-carrier protein] + NADPH + H+ (R04430, EC 2.3.1.85, 1.3.1.-). Catalysed by fatty acid synthase, animal type: fasn; mitochondrial enoyl-[acyl-carrier protein] reductase / trans-2-enoyl-CoA reductase: mecr (119897302).
5. Butyryl-[acp] + Malonyl-[acyl-carrier protein] => 3-Oxohexanoyl-[acp]. Butyryl-[acp] + Malonyl-[acyl-carrier protein] <=> 3-Oxohexanoyl-[acp] + CO2 + Acyl-carrier protein (R04952, EC 2.3.1.179, 2.3.1.85). Catalysed by fatty acid synthase, animal type: fasn; 3-oxoacyl-[acyl-carrier-protein] synthase II: oxsm.
6. 3-Oxohexanoyl-[acp] <=> (3R)-3-Hydroxyhexanoyl-[acyl-carrier protein]. (3R)-3-Hydroxyhexanoyl-[acyl-carrier protein] + NADP+ <=> 3-Oxohexanoyl-[acp] + NADPH + H+ (R04953, EC 2.3.1.85, 1.1.1.-). Catalysed by fatty acid synthase, animal type: fasn; carbonyl reductase 4 / 3-oxoacyl-[acyl-carrier protein] reductase beta subunit: cbr4.
7. (3R)-3-Hydroxyhexanoyl-[acyl-carrier protein] <=> trans-Hex-2-enoyl-[acp]. (3R)-3-Hydroxyhexanoyl-[acyl-carrier protein] <=> trans-Hex-2-enoyl-[acp] + H2O (R04954, EC 2.3.1.85, 4.2.1.-). Catalysed by fatty acid synthase, animal type: fasn; 3-hydroxyacyl-thioester dehydratase, animal type: rpp14.
8. trans-Hex-2-enoyl-[acp] <=> Hexanoyl-[acp]. Hexanoyl-[acp] + NADP+ <=> trans-Hex-2-enoyl-[acp] + NADPH + H+ (R04956, EC 2.3.1.85, 1.3.1.-). Catalysed by fatty acid synthase, animal type: fasn; mitochondrial enoyl-[acyl-carrier protein] reductase / trans-2-enoyl-CoA reductase: mecr.
9. Hexanoyl-[acp] + Malonyl-[acyl-carrier protein] => 3-Oxooctanoyl-[acp]. Hexanoyl-[acp] + Malonyl-[acyl-carrier protein] <=> 3-Oxooctanoyl-[acp] + CO2 + Acyl-carrier protein (R04957, EC 2.3.1.179, 2.3.1.85). Catalysed by fatty acid synthase, animal type: fasn; 3-oxoacyl-[acyl-carrier-protein] synthase II: oxsm.
10. 3-Oxooctanoyl-[acp] <=> (3R)-3-Hydroxyoctanoyl-[acyl-carrier protein]. (3R)-3-Hydroxyoctanoyl-[acyl-carrier protein] + NADP+ <=> 3-Oxooctanoyl-[acp] + NADPH + H+ (R04536, EC 2.3.1.85, 1.1.1.-). Catalysed by fatty acid synthase, animal type: fasn; carbonyl reductase 4 / 3-oxoacyl-[acyl-carrier protein] reductase beta subunit: cbr4.
11. (3R)-3-Hydroxyoctanoyl-[acyl-carrier protein] <=> trans-Oct-2-enoyl-[acp]. (3R)-3-Hydroxyoctanoyl-[acyl-carrier protein] <=> trans-Oct-2-enoyl-[acp] + H2O (R04537, EC 2.3.1.85, 4.2.1.-). Catalysed by fatty acid synthase, animal type: fasn; 3-hydroxyacyl-thioester dehydratase, animal type: rpp14.
12. trans-Oct-2-enoyl-[acp] <=> Octanoyl-[acp]. Octanoyl-[acp] + NADP+ <=> trans-Oct-2-enoyl-[acp] + NADPH + H+ (R04959, EC 2.3.1.85, 1.3.1.-). Catalysed by fatty acid synthase, animal type: fasn; mitochondrial enoyl-[acyl-carrier protein] reductase / trans-2-enoyl-CoA reductase: mecr.
13. Octanoyl-[acp] + Malonyl-[acyl-carrier protein] => 3-Oxodecanoyl-[acp]. Octanoyl-[acp] + Malonyl-[acyl-carrier protein] <=> 3-Oxodecanoyl-[acp] + CO2 + Acyl-carrier protein (R04960, EC 2.3.1.179, 2.3.1.85). Catalysed by fatty acid synthase, animal type: fasn; 3-oxoacyl-[acyl-carrier-protein] synthase II: oxsm.
14. 3-Oxodecanoyl-[acp] <=> (3R)-3-Hydroxydecanoyl-[acyl-carrier protein]. (3R)-3-Hydroxydecanoyl-[acyl-carrier protein] + NADP+ <=> 3-Oxodecanoyl-[acp] + NADPH (R04534, EC 2.3.1.85, 1.1.1.-). Catalysed by fatty acid synthase, animal type: fasn; carbonyl reductase 4 / 3-oxoacyl-[acyl-carrier protein] reductase beta subunit: cbr4.
15. (3R)-3-Hydroxydecanoyl-[acyl-carrier protein] <=> trans-Dec-2-enoyl-[acp]. (3R)-3-Hydroxydecanoyl-[acyl-carrier protein] <=> trans-Dec-2-enoyl-[acp] + H2O (R04535, EC 2.3.1.85, 4.2.1.-). Catalysed by fatty acid synthase, animal type: fasn; 3-hydroxyacyl-thioester dehydratase, animal type: rpp14.
16. trans-Dec-2-enoyl-[acp] <=> Decanoyl-[acp]. Decanoyl-[acp] + NADP+ <=> trans-Dec-2-enoyl-[acp] + NADPH + H+ (R04962, EC 2.3.1.85, 1.3.1.-). Catalysed by fatty acid synthase, animal type: fasn; mitochondrial enoyl-[acyl-carrier protein] reductase / trans-2-enoyl-CoA reductase: mecr.
17. Decanoyl-[acp] + Malonyl-[acyl-carrier protein] => 3-Oxododecanoyl-[acp]. Decanoyl-[acp] + Malonyl-[acyl-carrier protein] <=> 3-Oxododecanoyl-[acp] + CO2 + Acyl-carrier protein (R04963, EC 2.3.1.179, 2.3.1.85). Catalysed by fatty acid synthase, animal type: fasn; 3-oxoacyl-[acyl-carrier-protein] synthase II: oxsm.
18. 3-Oxododecanoyl-[acp] <=> (3R)-3-Hydroxydodecanoyl-[acyl-carrier protein]. (3R)-3-Hydroxydodecanoyl-[acyl-carrier protein] + NADP+ <=> 3-Oxododecanoyl-[acp] + NADPH + H+ (R04964, EC 2.3.1.85, 1.1.1.-). Catalysed by fatty acid synthase, animal type: fasn; carbonyl reductase 4 / 3-oxoacyl-[acyl-carrier protein] reductase beta subunit: cbr4.
19. (3R)-3-Hydroxydodecanoyl-[acyl-carrier protein] <=> trans-Dodec-2-enoyl-[acp]. (3R)-3-Hydroxydodecanoyl-[acyl-carrier protein] <=> trans-Dodec-2-enoyl-[acp] + H2O (R04965, EC 2.3.1.85, 4.2.1.-). Catalysed by fatty acid synthase, animal type: fasn; 3-hydroxyacyl-thioester dehydratase, animal type: rpp14.
20. trans-Dodec-2-enoyl-[acp] <=> Dodecanoyl-[acyl-carrier protein]. Dodecanoyl-[acyl-carrier protein] + NADP+ <=> trans-Dodec-2-enoyl-[acp] + NADPH + H+ (R04725, EC 2.3.1.85, 1.3.1.-). Catalysed by fatty acid synthase, animal type: fasn; mitochondrial enoyl-[acyl-carrier protein] reductase / trans-2-enoyl-CoA reductase: mecr.
21. Dodecanoyl-[acyl-carrier protein] + Malonyl-[acyl-carrier protein] => 3-Oxotetradecanoyl-[acp]. Dodecanoyl-[acyl-carrier protein] + Malonyl-[acyl-carrier protein] <=> 3-Oxotetradecanoyl-[acp] + CO2 + Acyl-carrier protein (R04726, EC 2.3.1.179, 2.3.1.85). Catalysed by fatty acid synthase, animal type: fasn; 3-oxoacyl-[acyl-carrier-protein] synthase II: oxsm.
22. 3-Oxotetradecanoyl-[acp] <=> (3R)-3-Hydroxytetradecanoyl-[acyl-carrier protein]. (3R)-3-Hydroxytetradecanoyl-[acyl-carrier protein] + NADP+ <=> 3-Oxotetradecanoyl-[acp] + NADPH + H+ (R04566, EC 2.3.1.85, 1.1.1.-). Catalysed by fatty acid synthase, animal type: fasn; carbonyl reductase 4 / 3-oxoacyl-[acyl-carrier protein] reductase beta subunit: cbr4.
23. (3R)-3-Hydroxytetradecanoyl-[acyl-carrier protein] <=> trans-Tetradec-2-enoyl-[acp]. (3R)-3-Hydroxytetradecanoyl-[acyl-carrier protein] <=> trans-Tetradec-2-enoyl-[acp] + H2O (R04568, EC 2.3.1.85, 4.2.1.-). Catalysed by fatty acid synthase, animal type: fasn; 3-hydroxyacyl-thioester dehydratase, animal type: rpp14.
24. trans-Tetradec-2-enoyl-[acp] <=> Tetradecanoyl-[acp]. Tetradecanoyl-[acp] + NADP+ <=> trans-Tetradec-2-enoyl-[acp] + NADPH + H+ (R04967, EC 2.3.1.85, 1.3.1.-). Catalysed by fatty acid synthase, animal type: fasn; mitochondrial enoyl-[acyl-carrier protein] reductase / trans-2-enoyl-CoA reductase: mecr.
25. Tetradecanoyl-[acp] + Malonyl-[acyl-carrier protein] => 3-Oxohexadecanoyl-[acp]. Tetradecanoyl-[acp] + Malonyl-[acyl-carrier protein] <=> 3-Oxohexadecanoyl-[acp] + CO2 + Acyl-carrier protein (R04968, EC 2.3.1.179, 2.3.1.85). Catalysed by fatty acid synthase, animal type: fasn; 3-oxoacyl-[acyl-carrier-protein] synthase II: oxsm.
26. 3-Oxohexadecanoyl-[acp] <=> (3R)-3-Hydroxypalmitoyl-[acyl-carrier protein]. (3R)-3-Hydroxypalmitoyl-[acyl-carrier protein] + NADP+ <=> 3-Oxohexadecanoyl-[acp] + NADPH + H+ (R04543, EC 2.3.1.85, 1.1.1.-). Catalysed by fatty acid synthase, animal type: fasn; carbonyl reductase 4 / 3-oxoacyl-[acyl-carrier protein] reductase beta subunit: cbr4.
27. (3R)-3-Hydroxypalmitoyl-[acyl-carrier protein] <=> trans-Hexadec-2-enoyl-[acp]. (3R)-3-Hydroxypalmitoyl-[acyl-carrier protein] <=> trans-Hexadec-2-enoyl-[acp] + H2O (R04544, EC 2.3.1.85, 4.2.1.-). Catalysed by fatty acid synthase, animal type: fasn; 3-hydroxyacyl-thioester dehydratase, animal type: rpp14.
28. trans-Hexadec-2-enoyl-[acp] <=> Hexadecanoyl-[acp]. Hexadecanoyl-[acp] + NADP+ <=> trans-Hexadec-2-enoyl-[acp] + NADPH + H+ (R04970, EC 2.3.1.85, 1.3.1.-). Catalysed by fatty acid synthase, animal type: fasn; mitochondrial enoyl-[acyl-carrier protein] reductase / trans-2-enoyl-CoA reductase: mecr.

[Reaction sequence 2]
1. Acetyl-CoA <=> Malonyl-CoA. ATP + Acetyl-CoA + HCO3- <=> ADP + Orthophosphate + Malonyl-CoA (R00742, EC 6.4.1.2). Catalysed by acetyl-CoA carboxylase / biotin carboxylase 2: acacb (119892400); acetyl-CoA carboxylase / biotin carboxylase 1: acaca (119896220), 119896388.
2. Malonyl-CoA => Malonyl-[acyl-carrier protein]. Malonyl-CoA + Acyl-carrier protein <=> CoA + Malonyl-[acyl-carrier protein] (R01626, EC 2.3.1.39, 2.3.1.85). Catalysed by [acyl-carrier-protein] S-malonyltransferase: mcat (119918370); fatty acid synthase, animal type: fasn.
3. From the substrate of step 1: Acetyl-CoA => Acetyl-[acyl-carrier protein]. Acetyl-CoA + Acyl-carrier protein <=> CoA + Acetyl-[acyl-carrier protein] (R01624, EC 2.3.1.85). Catalysed by fatty acid synthase, animal type: fasn.
4. Acetyl-[acyl-carrier protein] + Malonyl-[acyl-carrier protein] => Acetoacetyl-[acp]. Reaction R04355 (fasn, oxsm), as in step 1 of reaction sequence 1.

[Further reactions]
  Hexadecanoic acid => Palmitoyl-CoA. ATP + Hexadecanoic acid + CoA <=> AMP + Palmitoyl-CoA + Diphosphate (R01280, EC 6.2.1.3). Catalysed by long-chain-fatty-acid---CoA ligase: acsl3a (119882729), acsl4a (119889053), 119889088, acsl2 (119891088), acsl6 (119894875), acsl1a (119898964), acsl3b (119902166), acsl5 (119916210); long-chain-fatty-acid---CoA ligase: 119892286, acsbg1 (119894411), acsbg2 (119900439).
  Acyl-[acyl-carrier protein] + Malonyl-[acyl-carrier protein] => 3-Oxoacyl-[acyl-carrier protein]. Acyl-[acyl-carrier protein] + Malonyl-[acyl-carrier protein] <=> 3-Oxoacyl-[acyl-carrier protein] + CO2 + Acyl-carrier protein (R02768, EC 2.3.1.179). Catalysed by 3-oxoacyl-[acyl-carrier-protein] synthase II: oxsm.
  3-Oxoacyl-[acyl-carrier protein] <=> (3R)-3-Hydroxyacyl-[acyl-carrier protein]. (3R)-3-Hydroxyacyl-[acyl-carrier protein] + NADP+ <=> 3-Oxoacyl-[acyl-carrier protein] + NADPH + H+ (R02767, EC 1.1.1.-). Catalysed by carbonyl reductase 4 / 3-oxoacyl-[acyl-carrier protein] reductase beta subunit: cbr4.
  (3R)-3-Hydroxyacyl-[acyl-carrier protein] <=> trans-2,3-Dehydroacyl-[acyl-carrier protein]. (3R)-3-Hydroxyacyl-[acyl-carrier protein] <=> trans-2,3-Dehydroacyl-[acyl-carrier protein] + H2O (R10208, EC 4.2.1.-). Catalysed by 3-hydroxyacyl-thioester dehydratase, animal type: rpp14.
  trans-2,3-Dehydroacyl-[acyl-carrier protein] <=> Acyl-[acyl-carrier protein]. Acyl-[acyl-carrier protein] + NADP+ <=> trans-2,3-Dehydroacyl-[acyl-carrier protein] + NADPH + H+ (R01404, EC 1.3.1.-). Catalysed by fatty acid synthase, animal type: fasn; mitochondrial enoyl-[acyl-carrier protein] reductase / trans-2-enoyl-CoA reductase: mecr.
  Hexadecanoyl-[acp] + Malonyl-[acyl-carrier protein] => 3-Oxostearoyl-[acp]. Hexadecanoyl-[acp] + Malonyl-[acyl-carrier protein] <=> 3-Oxostearoyl-[acp] + Acyl-carrier protein + CO2 (R07762, EC 2.3.1.179). Catalysed by 3-oxoacyl-[acyl-carrier-protein] synthase II: oxsm.
  Octanoyl-[acp] => Octanoic acid. Octanoyl-[acp] + H2O <=> Acyl-carrier protein + Octanoic acid (R08157, EC 3.1.2.21). Catalysed by medium-chain acyl-[acyl-carrier-protein] hydrolase: olah (119908035).
  Decanoyl-[acp] => Decanoic acid. Decanoyl-[acp] + H2O <=> Acyl-carrier protein + Decanoic acid (R08158, EC 3.1.2.21). Catalysed by medium-chain acyl-[acyl-carrier-protein] hydrolase: olah.
  Dodecanoyl-[acyl-carrier protein] => Dodecanoic acid. Dodecanoyl-[acyl-carrier protein] + H2O <=> Acyl-carrier protein + Dodecanoic acid (R04014, EC 3.1.2.21). Catalysed by medium-chain acyl-[acyl-carrier-protein] hydrolase: olah.
  Tetradecanoyl-[acp] => Tetradecanoic acid. Tetradecanoyl-[acp] + H2O <=> Acyl-carrier protein + Tetradecanoic acid (R08159, EC 3.1.2.14). Catalysed by fatty acid synthase, animal type: fasn.
  Hexadecanoyl-[acp] => Hexadecanoic acid. Hexadecanoyl-[acp] + H2O <=> Acyl-carrier protein + Hexadecanoic acid (R01706, EC 2.3.1.85). Catalysed by fatty acid synthase, animal type: fasn.
  Malonyl-CoA + Acetyl-CoA => Long-chain fatty acid. Acetyl-CoA + n Malonyl-CoA + 2n NADPH + 2n H+ <=> Long-chain fatty acid + n CO2 + 2n NADP+ + (n+1) CoA + n H2O (R05188, EC 2.3.1.85). Catalysed by fatty acid synthase, animal type: fasn.
  Long-chain fatty acid => Long-chain acyl-CoA. ATP + Long-chain fatty acid + CoA <=> AMP + Diphosphate + Long-chain acyl-CoA (R00390, EC 6.2.1.3). Catalysed by long-chain-fatty-acid---CoA ligase: acsl3a, acsl4a, 119889088, acsl2, acsl6, acsl1a, acsl3b, acsl5; long-chain-fatty-acid---CoA ligase: 119892286, acsbg1, acsbg2.
  Malonate => Malonyl-CoA. ATP + Malonate + CoA <=> AMP + Diphosphate + Malonyl-CoA (R12300, EC 6.2.1.76, 6.2.1.-). Catalysed by malonyl-CoA/methylmalonyl-CoA synthetase: acsf3 (119889931).
  Long-chain acyl-[acyl-carrier protein] => Long-chain fatty acid. Long-chain acyl-[acyl-carrier protein] + H2O <=> Acyl-carrier protein + Long-chain fatty acid (R12329, EC 3.1.2.21). Catalysed by medium-chain acyl-[acyl-carrier-protein] hydrolase: olah.

[Other genes on the map]
  hsd17b8 (119907868): estradiol 17-beta-dehydrogenase 8 [K13370; EC 1.1.1.62, 1.1.1.239]

[Compounds on the reference map, across all species]
Acetyl-CoA; Malonyl-CoA; Palmitoyl-CoA; Acyl-[acyl-carrier protein]; Acyl-carrier protein; Hexadecanoic acid; Malonate; Long-chain fatty acid; 3-Oxoacyl-[acyl-carrier protein]; trans-2,3-Dehydroacyl-[acyl-carrier protein]; (9Z)-Octadecenoic acid; Oleoyl-[acyl-carrier protein]; Malonyl-[acyl-carrier protein]; (3R)-3-Hydroxyacyl-[acyl-carrier protein]; Octadecanoic acid; Decanoic acid; Dodecanoic acid; Long-chain acyl-CoA; Acetyl-[acyl-carrier protein]; Octadecanoyl-[acyl-carrier protein]; cis-Dec-3-enoyl-[acp]; But-2-enoyl-[acyl-carrier protein]; (3R)-3-Hydroxybutanoyl-[acyl-carrier protein]; (3R)-3-Hydroxydecanoyl-[acyl-carrier protein]; (3R)-3-Hydroxyoctanoyl-[acyl-carrier protein]; (3R)-3-Hydroxypalmitoyl-[acyl-carrier protein]; (3R)-3-Hydroxytetradecanoyl-[acyl-carrier protein]; Dodecanoyl-[acyl-carrier protein]; Acetoacetyl-[acp]; Butyryl-[acp]; 3-Oxohexanoyl-[acp]; (3R)-3-Hydroxyhexanoyl-[acyl-carrier protein]; trans-Hex-2-enoyl-[acp]; Hexanoyl-[acp]; 3-Oxooctanoyl-[acp]; trans-Oct-2-enoyl-[acp]; Octanoyl-[acp]; 3-Oxodecanoyl-[acp]; trans-Dec-2-enoyl-[acp]; Decanoyl-[acp]; 3-Oxododecanoyl-[acp]; (3R)-3-Hydroxydodecanoyl-[acyl-carrier protein]; trans-Dodec-2-enoyl-[acp]; 3-Oxotetradecanoyl-[acp]; trans-Tetradec-2-enoyl-[acp]; Tetradecanoyl-[acp]; 3-Oxohexadecanoyl-[acp]; trans-Hexadec-2-enoyl-[acp]; Hexadecanoyl-[acp]; Octanoic acid; Tetradecanoic acid; (9Z)-Hexadecenoic acid; 3-Oxostearoyl-[acp]; (3R)-3-Hydroxyoctadecanoyl-[acyl-carrier protein]; (2E)-Octadecenoyl-[acp]; Hexadecenoyl-[acyl-carrier protein]; Long-chain acyl-[acyl-carrier protein]; n-7 Unsaturated acyl-[acyl-carrier protein]

Name of this pathway: Fatty acid biosynthesis - Micropterus salmoides (largemouth bass)
KEGG pathway msam00061
Class: Metabolism > Lipid metabolism

[Modules complete in this genome]
  beta-Oxidation, acyl-CoA synthesis (M00086)
  Fatty acid biosynthesis, initiation (M00082)
  Fatty acid biosynthesis, elongation (M00083)
  Fatty acid biosynthesis in mitochondria, animals (M00873)

[Related pathways]
  Citrate cycle (TCA cycle); Fatty acid elongation; Fatty acid degradation; beta-Alanine metabolism; Glycerolipid metabolism; Glycerophospholipid metabolism; Pyruvate metabolism; Lipoic acid metabolism
